# Nicotinate and nicotinamide metabolism - Lelliottia amnigena
KEGG pathway laz00760
Organism: Lelliottia amnigena (Prokaryotes > Bacteria > Enterobacteria > Lelliottia)
The steps and any description are KEGG's general ones. This genome's genes are matched to them by orthology.
Class: Metabolism > Metabolism of cofactors and vitamins

[NAD biosynthesis, aspartate => quinolinate => NAD (module M00115, complete in this genome)]
Step 1: L-Aspartate => Iminoaspartate. L-Aspartate + Oxygen <=> Iminoaspartate + Hydrogen peroxide (R00481, EC 1.4.3.16). Catalysed by L-aspartate oxidase: A8A57_15790. Alternatively: L-Aspartate + NAD+ <=> Iminoaspartate + NADH + H+ (R07410, EC 1.4.1.21). Catalysed by aspartate dehydrogenase: A8A57_17380. Alternatively: L-Aspartate + NADP+ <=> Iminoaspartate + NADPH + H+ (R07407, EC 1.4.1.21). Catalysed by aspartate dehydrogenase: A8A57_17380.
Step 2: Iminoaspartate => Quinolinate. Quinolinate + 2 H2O + Orthophosphate <=> Iminoaspartate + Glycerone phosphate (R04292, EC 2.5.1.72). Catalysed by quinolinate synthase: A8A57_06635.
Step 3: Quinolinate => Nicotinate D-ribonucleotide. Nicotinate D-ribonucleotide + Diphosphate + CO2 <=> Quinolinate + 5-Phospho-alpha-D-ribose 1-diphosphate (R03348, EC 2.4.2.19). Catalysed by nicotinate-nucleotide pyrophosphorylase (carboxylating): A8A57_03740.
Step 4: Nicotinate D-ribonucleotide <=> Deamino-NAD+. ATP + Nicotinate D-ribonucleotide <=> Diphosphate + Deamino-NAD+ (R03005, EC 2.7.7.1, 2.7.7.18). Catalysed by nicotinate-nucleotide adenylyltransferase: A8A57_06195; HTH-type transcriptional regulator, transcriptional repressor of NAD biosynthesis genes: A8A57_03180.
Step 5: Deamino-NAD+ => NAD+. ATP + Deamino-NAD+ + Ammonia <=> AMP + Diphosphate + NAD+ (R00189, EC 6.3.1.5). Catalysed by NAD+ synthase: A8A57_08930.

[Further reactions]
Succinate semialdehyde => Succinate. Succinate semialdehyde + NAD+ + H2O <=> Succinate + NADH + H+ (R00713, EC 1.2.1.16, 1.2.1.24). Catalysed by succinate-semialdehyde dehydrogenase / glutarate-semialdehyde dehydrogenase: A8A57_02945, gabD (A8A57_19105); succinate-semialdehyde dehydrogenase: A8A57_10660.
Succinate semialdehyde => Succinate. Succinate semialdehyde + NADP+ + H2O <=> Succinate + NADPH + H+ (R00714, EC 1.2.1.16, 1.2.1.79). Catalysed by succinate-semialdehyde dehydrogenase / glutarate-semialdehyde dehydrogenase: A8A57_02945, gabD; succinate-semialdehyde dehydrogenase: A8A57_10660.
Nicotinate D-ribonucleotide <=> Nicotinate. Nicotinate D-ribonucleotide + Diphosphate + ADP + Orthophosphate <=> Nicotinate + 5-Phospho-alpha-D-ribose 1-diphosphate + ATP + H2O + H+ (R01724, EC 6.3.4.21). Catalysed by nicotinate phosphoribosyltransferase: A8A57_07790.
Nicotinate D-ribonucleotide => Nicotinate D-ribonucleoside. Nicotinate D-ribonucleotide + H2O <=> Nicotinate D-ribonucleoside + Orthophosphate (R03346, EC 3.1.3.5). Catalysed by 5'-nucleotidase: A8A57_06315; 5'/3'-nucleotidase: A8A57_16665; 5'-nucleotidase / UDP-sugar diphosphatase: ushA (A8A57_05160).
Nicotinate D-ribonucleoside <=> Nicotinate. Nicotinate D-ribonucleoside + Orthophosphate <=> Nicotinate + alpha-D-Ribose 1-phosphate + H+ (R02295, EC 2.4.2.1). Catalysed by purine-nucleoside phosphorylase: A8A57_15150; purine-nucleoside phosphorylase: A8A57_03155.
Deamino-NAD+ => Nicotinate D-ribonucleotide. Deamino-NAD+ + H2O <=> AMP + Nicotinate D-ribonucleotide (R03004, EC 3.6.1.22, 3.6.1.9). Catalysed by NAD+ diphosphatase: nudC (A8A57_01255); nucleoside triphosphate diphosphatase: A8A57_16775.
Nicotinamide => Nicotinate. Nicotinamide + H2O <=> Nicotinate + Ammonia (R01268, EC 3.5.1.19). Catalysed by nicotinamidase/pyrazinamidase: A8A57_08765.
NAD+ => Nicotinamide D-ribonucleotide. NAD+ + H2O <=> AMP + Nicotinamide D-ribonucleotide (R00103, EC 3.6.1.22, 3.6.1.9). Catalysed by NAD+ diphosphatase: nudC; nucleoside triphosphate diphosphatase: A8A57_16775.
Nicotinamide D-ribonucleotide <=> NAD+. ATP + Nicotinamide D-ribonucleotide <=> Diphosphate + NAD+ (R00137, EC 2.7.7.1, 2.7.7.18). Catalysed by nicotinate-nucleotide adenylyltransferase: A8A57_06195; HTH-type transcriptional regulator, transcriptional repressor of NAD biosynthesis genes: A8A57_03180.
NAD+ => NADP+. ATP + NAD+ <=> ADP + NADP+ (R00104, EC 2.7.1.23). Catalysed by NAD+ kinase: ppnK (A8A57_15995).
NAD+ <=> NADP+. NADPH + NAD+ <=> NADP+ + NADH (R00112, EC 1.6.1.1). Catalysed by NAD(P) transhydrogenase: A8A57_20980.
NAD+ => Nicotinamide. NAD+ + Histone N6-acetyl-L-lysine + H2O <=> Nicotinamide + Histone-L-lysine + O-Acetyl-ADP-ribose + H+ (R10633, EC 2.3.1.286). Catalysed by NAD-dependent protein deacetylase/lipoamidase: A8A57_08565.
NAD+ => Nicotinamide. NAD+ + Protein N6-acetyl-L-lysine + H2O <=> Nicotinamide + Protein lysine + O-Acetyl-ADP-ribose + H+ (R10634, EC 2.3.1.286). Catalysed by NAD-dependent protein deacetylase/lipoamidase: A8A57_08565.
NAD+ <=> NADP+. NADPH + NAD+ + H+ <=> NADP+ + NADH + H+ (R13176, EC 7.1.1.1). Catalysed by proton-translocating NAD(P)+ transhydrogenase subunit alpha: A8A57_09715; proton-translocating NAD(P)+ transhydrogenase subunit beta: A8A57_09720.
Nicotinamide D-ribonucleotide => Nicotinate D-ribonucleotide. Nicotinamide D-ribonucleotide + H2O <=> Nicotinate D-ribonucleotide + Ammonia (R02322, EC 3.5.1.42). Catalysed by nicotinamide-nucleotide amidase: A8A57_16420.
Nicotinamide D-ribonucleotide => Nicotinamide-beta-riboside. Nicotinamide D-ribonucleotide + H2O <=> Nicotinamide-beta-riboside + Orthophosphate (R02323, EC 3.1.3.5). Catalysed by 5'-nucleotidase: A8A57_06315; 5'/3'-nucleotidase: A8A57_16665; 5'-nucleotidase / UDP-sugar diphosphatase: ushA.
Nicotinamide-beta-riboside <=> Nicotinamide. Nicotinamide-beta-riboside + Orthophosphate <=> Nicotinamide + alpha-D-Ribose 1-phosphate (R02294, EC 2.4.2.1). Catalysed by purine-nucleoside phosphorylase: A8A57_15150; purine-nucleoside phosphorylase: A8A57_03155.
Nicotinamide-beta-riboside => Nicotinamide D-ribonucleotide. ATP + Nicotinamide-beta-riboside <=> ADP + Nicotinamide D-ribonucleotide (R02324, EC 2.7.1.22). Catalysed by HTH-type transcriptional regulator, transcriptional repressor of NAD biosynthesis genes: A8A57_03180.

[Modules complete in this genome]
NAD biosynthesis, aspartate => quinolinate => NAD (M00115)
